Organism: Mytilus coruscus. Proteins placed by automatic annotation (unreviewed entries).

Member: aldose 1-epimerase (EC 5.1.3.3). Genes: MCOR_16469 (A0A6J8BAX3), MCOR_26616 (A0A6J8C5C4), MCOR_46122 (A0A6J8DX95)
  alpha-D-glucose = beta-D-glucose [RHEA:10264]
  alpha-D-galactose = beta-D-galactose [RHEA:28675]
Member: UDP-glucose--hexose-1-phosphate uridylyltransferase (EC 2.7.7.12). Genes: MCOR_29760 (A0A6J8CJE7)
  alpha-D-galactose 1-phosphate + UDP-alpha-D-glucose = alpha-D-glucose 1-phosphate + UDP-alpha-D-galactose [RHEA:13989]
Member: UDP-glucose 4-epimerase (EC 5.1.3.2); UDP-N-acetylglucosamine 4-epimerase (EC 5.1.3.7). Genes: MCOR_52432 (A0A6J8EHJ2), MCOR_52430 (A0A6J8EIP7)
  UDP-alpha-D-glucose = UDP-alpha-D-galactose [RHEA:22168]
  UDP-N-acetyl-alpha-D-glucosamine = UDP-N-acetyl-alpha-D-galactosamine [RHEA:20517]

Pathway: galactose metabolism (carbohydrate metabolism) in Mytilus coruscus.
